A KEGG organism pathway
Organism: Paraurantiacibacter namhicola (Prokaryotes > Bacteria > Alphaproteobacteria > Paraurantiacibacter)
Projected from a reference pathway through KEGG orthologs, so not all of it need apply to this organism.

[Genes]
* A6F65_01329: preprotein translocase subunit SecY [K03076]
* A6F65_00770: preprotein translocase subunit SecE [K03073]
* A6F65_01766: preprotein translocase subunit SecG [K03075]
* A6F65_02005: preprotein translocase subunit SecD [K03072]
* A6F65_02004: preprotein translocase subunit SecF [K03074]
* A6F65_02006: preprotein translocase subunit YajC [K03210]
* yidC (A6F65_00018): Membrane protein insertase YidC [K03217]
* A6F65_01875: preprotein translocase subunit SecA [K03070; EC 7.4.2.8]
* secB (A6F65_02549): Protein-export protein SecB [K03071]
* ffh (A6F65_01453): Signal recognition particle protein [K03106; EC 3.6.5.4]
* ftsY (A6F65_01954): Signal recognition particle receptor FtsY [K03110]
* A6F65_02301: twin arginine translocase protein A [K03116]
* tatB (A6F65_02300): Sec-independent protein translocase protein TatB [K03117]
* tatC (A6F65_02299): Sec-independent protein translocase protein TatC [K03118]
* lepB_1 (A6F65_01098): Signal peptidase I [K03100; EC 3.4.21.89]
* lepB_2 (A6F65_01911): Signal peptidase I [K03100; EC 3.4.21.89]
* lspA (A6F65_00348): Lipoprotein signal peptidase [K03101; EC 3.4.23.36]

The pathway described above: Protein export - Paraurantiacibacter namhicola
KEGG pathway anh03060
Class: Genetic Information Processing > Folding, sorting and degradation
